Iron-sulfur cluster biosynthesis in Desulfosporosinus fructosivorans

Class: Cofactor biosynthesis. Proteins placed by automatic annotation (unreviewed entries).

Member: cysteine desulfurase (EC 2.8.1.7). Genes: nifS (E4K67_14260, A0A4Z0R489)
  (sulfur carrier)-H + L-cysteine = (sulfur carrier)-SH + L-alanine [RHEA:43892]
